Ergosterol biosynthesis in Laccaria bicolor S238N-H82

Class: Steroid metabolism. Proteins placed by automatic annotation (unreviewed entries).

Other members. Genes: LACBIDRAFT_294931 (B0DK87)
